MapMan bin: RNA processing > pre-mRNA splicing > U2-type-intron-specific major spliceosome > U4/U6 U5 small nuclear ribonucleoprotein particle (snRNP) > protein factor (snRNP27)
Species: Setaria italica
Database: MapMan bin assignment (PLAZA 5.0)
Identifier: 16.2.1.5.1
Parent bin: RNA processing > pre-mRNA splicing > U2-type-intron-specific major spliceosome > U4/U6 U5 small nuclear ribonucleoprotein particle (snRNP)

Genes assigned to this bin (1):
- Seita.1G153700
